Target: A6JYJ8
Organism: Rattus norvegicus (translated from human by orthology)
Evidence: text mining, prediction, high-throughput screens or automatic expansion of pathway diagrams; not curated as such by hand
Identifier: A6JYJ8

Text-mined or predicted regulation:
1. Transcription factors without a cited paper, each regulates transcription of A6JYJ8: Egr1, Ets1, Fos, Tfap2c [PAZAR, DoRothEA confidence D]